# RNA biosynthesis > RNA polymerase III-dependent transcription > TFIIIf transcription factor heterodimer > small subunit

Organism: Utricularia gibba
Source: MapMan bin assignment (PLAZA 5.0)

Genes assigned to this bin (1):
- unitig_52.g17585

Identifier: 15.4.6.1
Parent bin: RNA biosynthesis > RNA polymerase III-dependent transcription > TFIIIf transcription factor heterodimer
